FoF1-type ATP synthase in Jonesia denitrificans DSM 20603

Genome GCF_000024065.1 (Actinomycetota); 8 of 12 orthologous groups present.

- AtpA, FoF1-type ATP synthase, alpha subunit (COG0056; EC 7.1.2.2): JDEN_RS08960 (WP_015772047.1, 543 aa)
  ATP + H2O + 4 H(+)(in) = ADP + phosphate + 5 H(+)(out)
- AtpD, FoF1-type ATP synthase, beta subunit (COG0055; EC 7.1.2.2): JDEN_RS08950 (WP_015772045.1, 493 aa)
  ATP + H2O + 4 H(+)(in) = ADP + phosphate + 5 H(+)(out)
- AtpG, FoF1-type ATP synthase, gamma subunit (COG0224; EC 7.1.2.2): JDEN_RS08955 (WP_015772046.1, 299 aa)
  ATP + H2O + 4 H(+)(in) = ADP + phosphate + 5 H(+)(out)
- AtpH, FoF1-type ATP synthase, delta subunit (COG0712; EC 7.1.2.2): JDEN_RS08965 (WP_015772048.1, 271 aa)
  ATP + H2O + 4 H(+)(in) = ADP + phosphate + 5 H(+)(out)
- AtpC, FoF1-type ATP synthase, epsilon subunit (COG0355; EC 7.1.2.2): JDEN_RS08945 (WP_015772044.1, 92 aa)
  ATP + H2O + 4 H(+)(in) = ADP + phosphate + 5 H(+)(out)
- AtpB, FoF1-type ATP synthase, membrane subunit a (COG0356; EC 7.1.2.2): JDEN_RS08980 (WP_174564718.1, 278 aa)
  ATP + H2O + 4 H(+)(in) = ADP + phosphate + 5 H(+)(out)
- AtpF, FoF1-type ATP synthase, membrane subunit b or b' (COG0711; EC 7.1.2.2): JDEN_RS08970 (WP_015772049.1, 193 aa)
  ATP + H2O + 4 H(+)(in) = ADP + phosphate + 5 H(+)(out)
- AtpE, FoF1-type ATP synthase, membrane subunit c/Archaeal/vacuolar-type H+-ATPase, subunit K (COG0636; EC 7.1.2.2): JDEN_RS08975 (WP_015772050.1, 77 aa)
  ATP + H2O + 4 H(+)(in) = ADP + phosphate + 5 H(+)(out)
Not found in this genome: AtpI (COG3312), AtpZ (COG5336), Atp1 (COG5756), AtpR (COG5757)
